Non-phosphorylated Entner-Doudoroff pathway in Anaerolineaceae bacterium oral taxon 439 W11661

Genome GCA_001717545.1 (Chloroflexota); 9 of 11 orthologous groups present.

- Gdh, Glucose 1-dehydrogenase (COG1063; EC 1.1.1.47): BEQ56_01815 (AOH42327.1, 350 aa), BEQ56_02035 (AOH42366.1, 341 aa), BEQ56_06825 (AOH44446.1, 342 aa), BEQ56_07435 (AOH43322.1, 341 aa), BEQ56_08570 (AOH44472.1, 347 aa)
- Gnl, Gluconolactonase (COG3386; EC 3.1.1.17): BEQ56_05875 (AOH43045.1, 311 aa)
- GntF, Gluconate kinase (COG1070; EC 2.7.1.12): BEQ56_00875 (AOH42162.1, 481 aa), BEQ56_01145 (AOH42207.1, 490 aa), BEQ56_01190 (AOH42215.1, 508 aa), BEQ56_01910 (AOH42343.1, 533 aa), BEQ56_04040 (AOH42718.1, 507 aa), BEQ56_06390 (AOH43138.1, 479 aa)
- Gad, Gluconate dehydratase (COG4948; EC 4.2.1.39): BEQ56_01340 (AOH42241.1, 363 aa)
- CutA, Glyceraldehyde dehydrogenase large chain (COG1529; EC 1.2.99.8): BEQ56_00265 (AOH42056.1, 779 aa), BEQ56_03425 (AOH42610.1, 864 aa), BEQ56_03430 (AOH42611.1, 705 aa), BEQ56_08525 (AOH43516.1, 759 aa), BEQ56_08610 (AOH44473.1, 788 aa)
- CutB, Glyceraldehyde dehydrogenase medium chain (COG1319; EC 1.2.99.8): BEQ56_00260 (AOH42055.1, 295 aa), BEQ56_08605 (AOH43531.1, 294 aa)
- CutC, Glyceraldehyde dehydrogenase small chain (COG2080; EC 1.2.99.8): BEQ56_00255 (AOH42054.1, 158 aa), BEQ56_03425 (AOH42610.1, 864 aa), BEQ56_03435 (AOH44384.1, 158 aa), BEQ56_08530 (AOH43517.1, 179 aa), BEQ56_08600 (AOH43530.1, 199 aa)
- GckA, Glycerate 2-kinase (COG2379; EC 2.7.1.165): BEQ56_01625 (AOH42293.1, 540 aa)
- GarK, Glycerate 2-kinase (COG1929; EC 2.7.1.165): BEQ56_10155 (AOH43806.1, 383 aa)
Not found in this genome: Gld (COG2303), GntK (COG3265)
